Organism: Microbacterium immunditiarum. Proteins placed by automatic annotation (unreviewed entries).

Sub-pathway: thiamine diphosphate from thiamine phosphate
Step 1 of 1: thiamine-phosphate kinase (EC 2.7.4.16). Genes: thiL (BJ991_002129, A0A7Y9GP81)
  thiamine phosphate + ATP = thiamine diphosphate + ADP [RHEA:15913]

Pathway: thiamine diphosphate biosynthesis (cofactor biosynthesis) in Microbacterium immunditiarum.
